Tryptophan metabolism - Pedobacter steynii
KEGG pathway psty00380
Organism: Pedobacter steynii (Prokaryotes > Bacteria > Bacteroidota > Pedobacter)
Projected from a reference pathway through KEGG orthologs, so not all of it need apply to this organism.
Class: Metabolism > Amino acid metabolism

Reactions:
* L-Tryptophan => L-Formylkynurenine. L-Tryptophan + Oxygen <=> L-Formylkynurenine (R00678, EC 1.13.11.11). Catalysed by tryptophan 2,3-dioxygenase: BFS30_11290.
* 3-Hydroxy-L-kynurenine => 3-Hydroxyanthranilate. 3-Hydroxy-L-kynurenine + H2O <=> 3-Hydroxyanthranilate + L-Alanine (R02668, EC 3.7.1.3). Catalysed by kynureninase: BFS30_26010.
* Serotonin => N-Acetylserotonin. Acetyl-CoA + Serotonin <=> CoA + N-Acetylserotonin (R02911, EC 2.3.1.87). Catalysed by aralkylamine N-acetyltransferase: BFS30_00850.
* 3-Hydroxyanthranilate => Cinnavalininate. 2 3-Hydroxyanthranilate + 4 Oxygen <=> Cinnavalininate + 2 Superoxide + 2 Hydrogen peroxide + 2 H+ (R02670, EC 1.11.1.21, 1.11.1.6). Catalysed by catalase: BFS30_09655; catalase-peroxidase: BFS30_20940.
* Indole-3-acetaldehyde => Indole-3-acetate. Indole-3-acetaldehyde + NAD+ + H2O <=> Indole-3-acetate + NADH + H+ (R02678, EC 1.2.1.3). Catalysed by aldehyde dehydrogenase (NAD+): BFS30_05410.
* L-Formylkynurenine => Formylanthranilate. L-Formylkynurenine + H2O <=> Formylanthranilate + L-Alanine (R03936, EC 3.7.1.3). Catalysed by kynureninase: BFS30_26010.
* L-Kynurenine => Anthranilate. L-Kynurenine + H2O <=> Anthranilate + L-Alanine (R00987, EC 3.7.1.3). Catalysed by kynureninase: BFS30_26010.
* 2-Oxoadipate => Glutaryl-CoA. 2-Oxoadipate + CoA + NAD+ <=> Glutaryl-CoA + CO2 + NADH + H+ (R01933, EC 1.2.1.-). Catalysed by dihydrolipoyl dehydrogenase: BFS30_16640, BFS30_07640; 2-oxoglutarate dehydrogenase E2 component (dihydrolipoamide succinyltransferase): BFS30_26545, BFS30_07620.
* Glutaryl-CoA => Crotonoyl-CoA. Glutaryl-CoA + Electron-transferring flavoprotein <=> Crotonoyl-CoA + Reduced electron-transferring flavoprotein + CO2 (R02488, EC 1.3.8.6). Catalysed by glutaryl-CoA dehydrogenase: BFS30_20355, BFS30_04180.
* Acetoacetyl-CoA => Acetyl-CoA. 2 Acetyl-CoA <=> CoA + Acetoacetyl-CoA (R00238, EC 2.3.1.9). Catalysed by acetyl-CoA C-acetyltransferase: BFS30_17770.
* 5-Hydroxyindoleacetaldehyde => 5-Hydroxyindoleacetate. 5-Hydroxyindoleacetaldehyde + NAD+ + H2O <=> 5-Hydroxyindoleacetate + H+ + NADH (R04903, EC 1.2.1.3). Catalysed by aldehyde dehydrogenase (NAD+): BFS30_05410.
